L-methionine biosynthesis via de novo pathway in Rickettsia asiatica

Class: Amino-acid biosynthesis. Proteins placed by automatic annotation (unreviewed entries).

Sub-pathway: L-homoserine from L-aspartate
Step 1 of 3: aspartate kinase (EC 2.7.2.4). Genes: RAS_12580 (A0A510GDL4)
  L-aspartate + ATP = 4-phospho-L-aspartate + ADP [RHEA:23776]
Step 2 of 3: aspartate-semialdehyde dehydrogenase (EC 1.2.1.11). Genes: asd (RAS_08500, A0A510GJ01)
  L-aspartate 4-semialdehyde + phosphate + NADP(+) = 4-phospho-L-aspartate + NADPH + H(+) [RHEA:24284]
